L-arginine biosynthesis in Loigolactobacillus coryniformis subsp. torquens DSM 20004 = KCTC 3535

Class: Amino-acid biosynthesis. Proteins placed by automatic annotation (unreviewed entries).

Sub-pathway: N(2)-acetyl-L-ornithine from L-glutamate
Step 1 of 4: amino-acid N-acetyltransferase (EC 2.3.1.1); glutamate N-acetyltransferase (EC 2.3.1.35). Genes: argJ (LC20004_02270, A0A2D1KL72)
  L-glutamate + acetyl-CoA = N-acetyl-L-glutamate + CoA + H(+) [RHEA:24292]
  N(2)-acetyl-L-ornithine + L-glutamate = N-acetyl-L-glutamate + L-ornithine [RHEA:15349]
Step 2 of 4: acetylglutamate kinase (EC 2.7.2.8). Genes: argB (LC20004_02275, A0A2D1KKZ8)
  N-acetyl-L-glutamate + ATP = N-acetyl-L-glutamyl 5-phosphate + ADP [RHEA:14629]
Step 3 of 4: N-acetyl-gamma-glutamyl-phosphate reductase (EC 1.2.1.38). Genes: argC (LC20004_02265, A0A2D1KL56)
  N-acetyl-L-glutamate 5-semialdehyde + phosphate + NADP(+) = N-acetyl-L-glutamyl 5-phosphate + NADPH + H(+) [RHEA:21588]
Step 4 of 4: acetylornithine transaminase (EC 2.6.1.11). Genes: argD (LC20004_02280, A0A2D1KL20)
  N(2)-acetyl-L-ornithine + 2-oxoglutarate = N-acetyl-L-glutamate 5-semialdehyde + L-glutamate [RHEA:18049]

Sub-pathway: carbamoyl phosphate from bicarbonate
Step 1 of 1: carbamoyl-phosphate synthase (glutamine-hydrolyzing) (EC 6.3.5.5). Genes: carA (LC20004_02260, A0A2D1KKZ4), carA (LC20004_07925, A0A2D1KP01)
  hydrogencarbonate + L-glutamine + 2 ATP + H2O = carbamoyl phosphate + L-glutamate + 2 ADP + phosphate + 2 H(+) [RHEA:18633]
  L-glutamine + H2O = L-glutamate + NH4(+) [RHEA:15889]
Step 1 of 1: carbamoyl-phosphate synthase (glutamine-hydrolyzing) (EC 6.3.5.5); carbamoyl-phosphate synthase (ammonia) (EC 6.3.4.16). Genes: carB (LC20004_07920, A0A2D1KP60)
  hydrogencarbonate + L-glutamine + 2 ATP + H2O = carbamoyl phosphate + L-glutamate + 2 ADP + phosphate + 2 H(+) [RHEA:18633]
  hydrogencarbonate + NH4(+) + 2 ATP = carbamoyl phosphate + 2 ADP + phosphate + 2 H(+) [RHEA:18029]

Sub-pathway: L-arginine from L-ornithine and carbamoyl phosphate
Step 2 of 3: argininosuccinate synthase (EC 6.3.4.5). Genes: argG (LC20004_10855, A0A2D1KQI4)
  L-citrulline + L-aspartate + ATP = 2-(N(omega)-L-arginino)succinate + AMP + diphosphate + H(+) [RHEA:10932]
Step 3 of 3: argininosuccinate lyase (EC 4.3.2.1). Genes: argH (LC20004_10850, A0A2D1KQF4)
  2-(N(omega)-L-arginino)succinate = fumarate + L-arginine [RHEA:24020]

Not placed at a step:
Other members. Genes: argR (LC20004_08700, A0A2D1KPG5), argR (LC20004_09200, A0A2D1KPL3)
